Organism: Carica papaya
Source: MapMan bin assignment (PLAZA 5.0)

Genes assigned to this bin (1):
- Cpa.g.sc29.91

MapMan bin: Coenzyme metabolism > iron-sulfur cluster assembly machinery > mitochondrial ISC system > transfer phase > assembly factor (IBA57)
Identifier: 7.11.2.2.4
Parent bin: Coenzyme metabolism > iron-sulfur cluster assembly machinery > mitochondrial ISC system > transfer phase
